A KEGG organism pathway
Organism: Bubalus kerabau (carabao) (Eukaryotes > Animals > Mammals > Artiodactyla)
Derived from the reference map by orthology, which does not show that the pathway is active here.
Only part of this genome's gene assignments is listed here.

Interactions and regulation (reference wiring, genes placed by orthology)
  Key: -> activation, -| inhibition, => induced expression, =| repressed expression, --- binding, -+- dissociation, ..> indirect effect, -/- lost interaction, ... state change.
  Calcitriol --- VDR
  VDR => SLC8A3/SLC8A1/SLC8A2
  Estradiol-17beta --- ESR1
  ESR1 => ATP2B2 group (ATP2B2, ATP2B3, ATP2B4, ATP2B1); SLC8A3/SLC8A1/SLC8A2
  ADCY6/ADCY9 -> 3',5'-Cyclic AMP
  3',5'-Cyclic AMP -> PRKACA/PRKACB
  KL -> ATP1B4 group (ATP1B4, ATP1B3, ATP1B2, ATP1B1, FXYD2)
  ATP1B4 group -> SLC8A3/SLC8A1/SLC8A2 (indirect effect)
  129631768 [KLK1_2] -> BDKRB2
  BDKRB2 -> 129650163 [GNAQ]
  129650163 [GNAQ] -> PLCB2 group (PLCB2, PLCB1, PLCB4, PLCB3)
  PLCB2 group -> Diacylglycerol
  Diacylglycerol -> PRKCA/PRKCB/PRKCG

Genes
  129631768: tissue kallikrein [K01325; EC 3.4.21.35]
  DNM1 (129623601): dynamin 1/3 [K01528; EC 3.6.5.5]
  DNM3 (129653021): dynamin 1/3 [K01528; EC 3.6.5.5]
  FXYD2 (129628748): sodium/potassium-transporting ATPase subunit gamma (FXYD domain-containing ion transport regulator 2) [K01538]
  ATP1B4 (129638563): sodium/potassium-transporting ATPase subunit beta [K01540]
  ATP1B3 (129644099): sodium/potassium-transporting ATPase subunit beta [K01540]
  ATP1B2 (129651323): sodium/potassium-transporting ATPase subunit beta [K01540]
  ATP1B1 (129652991): sodium/potassium-transporting ATPase subunit beta [K01540]
  PRKCA (129648527): classical protein kinase C alpha type [K02677; EC 2.7.11.13]
  BDKRB2 (129634239): bradykinin receptor B2 [K03916]
  PRKACA (129624783): protein kinase A [K04345; EC 2.7.11.11]
  PRKACB (129655220): protein kinase A [K04345; EC 2.7.11.11]
  PTH1R (129635272): parathyroid hormone receptor 1 [K04585]
  129650163: guanine nucleotide-binding protein G(q) subunit alpha [K04634]
  CLTB (129630317): clathrin light chain B [K04645]
  CLTC (129649704): clathrin heavy chain [K04646]
  SLC8A3 (129621735): solute carrier family 8 (sodium/calcium exchanger) [K05849]
  SLC8A1 (129622948): solute carrier family 8 (sodium/calcium exchanger) [K05849]
  SLC8A2 (129630937): solute carrier family 8 (sodium/calcium exchanger) [K05849]
  ATP2B2 (129634753): P-type Ca2+ transporter type 2B [K05850; EC 7.2.2.10]
  ATP2B3 (129638539): P-type Ca2+ transporter type 2B [K05850; EC 7.2.2.10]
  ATP2B4 (129652751): P-type Ca2+ transporter type 2B [K05850; EC 7.2.2.10]
  ATP2B1 (129655427): P-type Ca2+ transporter type 2B [K05850; EC 7.2.2.10]
  PLCB2 (129621219): phosphatidylinositol phospholipase C, beta [K05858; EC 3.1.4.11]
  PLCB1 (129625261): phosphatidylinositol phospholipase C, beta [K05858; EC 3.1.4.11]
  PLCB4 (129625265): phosphatidylinositol phospholipase C, beta [K05858; EC 3.1.4.11]
  PLCB3 (129652380): phosphatidylinositol phospholipase C, beta [K05858; EC 3.1.4.11]
  RAB11A (129620911): Ras-related protein Rab-11A [K07904]
  129636550: Ras-related protein Rab-11A [K07904]
  ADCY6 (129653060): adenylate cyclase 6 [K08046; EC 4.6.1.1]
  ADCY9 (129638001): adenylate cyclase 9 [K08049; EC 4.6.1.1]
  VDR (129652858): vitamin D3 receptor [K08539]
  ESR1 (129620160): estrogen receptor alpha [K08550]
  AP2A1 (129631190): AP-2 complex subunit alpha [K11824]
  AP2A2 (129652189): AP-2 complex subunit alpha [K11824]
  AP2B1 (129649646): AP-2 complex subunit beta-1 [K11825]
  AP2M1 (129643797): AP-2 complex subunit mu-1 [K11826]
  129659402: AP-2 complex subunit mu-1 [K11826]
  AP2S1 (129631869): AP-2 complex subunit sigma-1 [K11827]
  KL (129624104): klotho [K14756; EC 3.2.1.31]
  PRKCB (129637479): classical protein kinase C beta type [K19662; EC 2.7.11.13]
  PRKCG (129630740): classical protein kinase C gamma type [K19663; EC 2.7.11.13]
  DNM2 (129625834): dynamin 2 [K23484; EC 3.6.5.5]

The pathway described above: Endocrine and other factor-regulated calcium reabsorption - Bubalus kerabau (carabao)
KEGG pathway bke04961
Class: Organismal Systems > Excretory system
